# Cellular respiration > oxidative phosphorylation > cytochrome c > CCM cytochrome c maturation system (system I) > CcmABC complex > integral membrane component CcmB

Organism: Brassica rapa
Source: MapMan bin assignment (PLAZA 5.0)

Genes assigned to this bin (3):
- BraSC159t45719Z
- BraSC48t46257Z
- BraSC77t46666Z

Identifier: 2.4.4.2.1.2
Parent bin: Cellular respiration > oxidative phosphorylation > cytochrome c > CCM cytochrome c maturation system (system I) > CcmABC complex
